Peptidoglycan recycling in Alteromonas aestuariivivens

Class: Cell wall biogenesis. Proteins placed by automatic annotation (unreviewed entries).

Member: anhydro-N-acetylmuramic acid kinase (EC 2.7.1.170). Genes: anmK (DXV75_00450, A0A3D8MDR2)
  1,6-anhydro-N-acetyl-beta-muramate + ATP + H2O = N-acetyl-D-muramate 6-phosphate + ADP + H(+) [RHEA:24952]
Member: N-acetylmuramic acid 6-phosphate etherase (EC 4.2.1.126). Genes: murQ (DXV75_06465, A0A3D8M9Y7)
  N-acetyl-D-muramate 6-phosphate + H2O = N-acetyl-D-glucosamine 6-phosphate + (R)-lactate [RHEA:26410]
Member: UDP-N-acetylmuramate L-alanyl-gamma-D-glutamyl-meso-2,6-diaminoheptanedioate ligase (EC 6.3.2.45). Genes: mpl (DXV75_09580, A0A3D8M743)
  UDP-N-acetyl-alpha-D-muramate + L-alanyl-gamma-D-glutamyl-meso-2,6-diaminopimelate + ATP = UDP-N-acetyl-alpha-D-muramoyl-L-alanyl-gamma-D-glutamyl-meso-2,6-diaminopimelate + ADP + phosphate + H(+) [RHEA:29563]
Other members. Genes: nagZ (DXV75_05525, A0A3D8MBW9)
